L-phenylalanine biosynthesis in Cupriavidus pauculus

Class: Amino-acid biosynthesis. Proteins placed by automatic annotation (unreviewed entries).

Sub-pathway: phenylpyruvate from prephenate
Step 1 of 1: prephenate dehydratase (EC 4.2.1.51); chorismate mutase (EC 5.4.99.5). Genes: CYJ10_04580 (A0A2N5CK17), pheA (EHF44_02045, A0A3G8GVL9), pheA (FOB72_01840, A0A5P2H000)
  prephenate + H(+) = 3-phenylpyruvate + CO2 + H2O [RHEA:21648]
  chorismate = prephenate [RHEA:13897]
